Organism: Capsicum annuum
Source: CannuumCyc enzyme list, placed on PMN pathways by enzyme name (computationally predicted pathway/genome database)

Steps:
1. a dolichyl phosphate + UDP-N-acetyl-α-D-glucosamine => N-acetyl-α-D-glucosaminyl-diphosphodolichol + UMP (EC 2.7.8.15)
   no enzyme is linked to this step in the database
2. N-acetyl-α-D-glucosaminyl-diphosphodolichol + UDP-N-acetyl-α-D-glucosamine => N-acetyl-β-D-glucosaminyl-(1→4)-N-acetyl-α-D-glucosaminyl-diphosphodolichol + H+ + UDP (EC 2.4.1.141)
   enzyme: N-acetylglucosaminyldiphosphodolichol N-acetylglucosaminyltransferase, encoded by CA09g17900
3. N-acetyl-β-D-glucosaminyl-(1→4)-N-acetyl-α-D-glucosaminyl-diphosphodolichol + GDP-α-D-mannose => β-D-Man-(1→4)-β-D-GlcNAc-(1→4)-α-D-GlcNAc-diphosphodolichol + H+ + GDP (EC 2.4.1.142)
   enzyme: chitobiosyldiphosphodolichol beta-mannosyltransferase, encoded by CA10g21650
4. β-D-Man-(1→4)-β-D-GlcNAc-(1→4)-α-D-GlcNAc-diphosphodolichol + GDP-α-D-mannose => α-D-Man-(1→3)-β-D-Man-(1→4)-β-D-GlcNAc-(1→4)-α-D-GlcNAc-diphosphodolichol + H+ + GDP (EC 2.4.1.132)
   enzyme: GDP-Man:Man1GlcNAc2-PP-dolichol alpha-1,3-mannosyltransferase, encoded by CA06g25830, CA00g96520
5. α-D-Man-(1→3)-β-D-Man-(1→4)-β-D-GlcNAc-(1→4)-α-D-GlcNAc-diphosphodolichol + GDP-α-D-mannose => α-D-Man-(1→3)-[α-D-Man-(1→6)]-α-D-Man-(1→4)-β-D-GlcNAc-(1→4)-α-D-GlcNAc-diphosphodolichol + H+ + GDP (EC 2.4.1.257)
   enzyme: GDP-Man:Man2GlcNAc2-PP-dolichol alpha-1,6-mannosyltransferase, encoded by CA06g25830, CA00g96520
6. α-D-Man-(1→3)-[α-D-Man-(1→6)]-α-D-Man-(1→4)-β-D-GlcNAc-(1→4)-α-D-GlcNAc-diphosphodolichol + 2 GDP-α-D-mannose => α-D-Man-(1→2)-α-D-Man-(1→2)-α-D-Man-(1→3)-[α-D-Man-(1→6)]-β-D-Man-(1→4)-β-D-GlcNAc-(1→4)-α-D-GlcNAc-diphosphodolichol + 2 GDP + 2 H+ (EC 2.4.1.131)
   enzyme: DP-Man:Man3GlcNAc2-PP-dolichol alpha-1,2-mannosyltransferase, encoded by CA10g08710, CA10g08730, CA03g26930, CA03g26940
7. α-D-Man-(1→2)-α-D-Man-(1→2)-α-D-Man-(1→3)-[α-D-Man-(1→6)]-β-D-Man-(1→4)-β-D-GlcNAc-(1→4)-α-D-GlcNAc-diphosphodolichol [in] => α-D-Man-(1→2)-α-D-Man-(1→2)-α-D-Man-(1→3)-[α-D-Man-(1→6)]-β-D-Man-(1→4)-β-D-GlcNAc-(1→4)-α-D-GlcNAc-diphosphodolichol [out]
   no enzyme is linked to this step in the database
8. GDP-α-D-mannose + a dolichyl phosphate => a dolichyl β-D-mannosyl phosphate + GDP (EC 2.4.1.83)
   no enzyme is linked to this step in the database
9. a dolichyl β-D-mannosyl phosphate [in] => a dolichyl β-D-mannosyl phosphate [out]
   no enzyme is linked to this step in the database
10. α-D-Man-(1→2)-α-D-Man-(1→2)-α-D-Man-(1→3)-[α-D-Man-(1→6)]-β-D-Man-(1→4)-β-D-GlcNAc-(1→4)-α-D-GlcNAc-diphosphodolichol + a dolichyl β-D-mannosyl phosphate => α-D-Man-(1→2)-α-D-Man-(1→2)-α-D-Man-(1→3)-[α-D-Man-(1→3)-α-D-Man-(1→6)]-β-D-Man-(1→4)-β-D-GlcNAc-(1→4)-α-D-GlcNAc-diphosphodolichol + a dolichyl phosphate + H+ (EC 2.4.1.258)
   enzyme: dolichyl-P-Man:Man5GlcNAc2-PP-dolichol alpha-1,3-mannosyltransferase, encoded by CA03g08370
   follows step 7
11. α-D-Man-(1→2)-α-D-Man-(1→2)-α-D-Man-(1→3)-[α-D-Man-(1→3)-α-D-Man-(1→6)]-β-D-Man-(1→4)-β-D-GlcNAc-(1→4)-α-D-GlcNAc-diphosphodolichol + a dolichyl β-D-mannosyl phosphate => α-D-Man-(1→2)-α-D-Man-(1→2)-α-D-Man-(1→3)-[α-D-Man-(1→2)-α-D-Man-(1→3)-α-D-Man-(1→6)]-β-D-Man-(1→4)-β-D-GlcNAc-(1→4)-α-D-GlcNAc-diphosphodolichol + a dolichyl phosphate + H+ (EC 2.4.1.259)
   enzyme: (mannosyl)6-(N-acetylglucosaminyl)2-diphosphodolichol:dolichyl beta-D-mannosyl phosphate mannosyl transferase, encoded by CA07g17170
12. α-D-Man-(1→2)-α-D-Man-(1→2)-α-D-Man-(1→3)-[α-D-Man-(1→2)-α-D-Man-(1→3)-α-D-Man-(1→6)]-β-D-Man-(1→4)-β-D-GlcNAc-(1→4)-α-D-GlcNAc-diphosphodolichol + a dolichyl β-D-mannosyl phosphate => α-D-Man-a-(1→2)-α-D-Man-(1→2)-α-D-Man-(1→3)-[α-D-Man-(1→2)-α-D-Man-(1→3)-[α-D-Man-(1→6)]-α-D-Man-(1→6)]-β-D-Man-(1→4)-β-D-GlcNAc-(1→4)-α-D-GlcNAc-diphosphodolichol + a dolichyl phosphate + H+ (EC 2.4.1.260)
   enzyme: dolichyl-P-Man:Man7GlcNAc2-PP-dolichol alpha-1,6-mannosyltransferase, encoded by CA01g28080, CA07g00590
13. α-D-Man-a-(1→2)-α-D-Man-(1→2)-α-D-Man-(1→3)-[α-D-Man-(1→2)-α-D-Man-(1→3)-[α-D-Man-(1→6)]-α-D-Man-(1→6)]-β-D-Man-(1→4)-β-D-GlcNAc-(1→4)-α-D-GlcNAc-diphosphodolichol + a dolichyl β-D-mannosyl phosphate => α-D-Man-(1→2)-α-D-Man-(1→2)-α-D-Man-(1→3)-[α-D-Man-(1→2)-α-D-Man-(1→3)-[α-D-Man-(1→2)-α-D-Man-(1→6)]-α-D-Man-(1→6)]-β-D-Man-(1→4)-β-D-GlcNAc-(1→4)-α-D-GlcNAc-diphosphodolichol + a dolichyl phosphate + H+ (EC 2.4.1.261)
   enzyme: (mannosyl)8-(N-acetylglucosaminyl)2-diphosphodolichol:dolichyl beta-D-mannosyl phosphate mannosyl transferase, encoded by CA07g17170
14. a dolichyl phosphate + UDP-α-D-glucose => a dolichyl β-D-glucosyl phosphate + UDP (EC 2.4.1.117)
   enzyme: UDP-glucose:dolichyl-phosphate glucosyltransferase, encoded by CA05g18510
15. a dolichyl β-D-glucosyl phosphate [in] => a dolichyl β-D-glucosyl phosphate [out]
   no enzyme is linked to this step in the database
16. α-D-Man-(1→2)-α-D-Man-(1→2)-α-D-Man-(1→3)-[α-D-Man-(1→2)-α-D-Man-(1→3)-[α-D-Man-(1→2)-α-D-Man-(1→6)]-α-D-Man-(1→6)]-β-D-Man-(1→4)-β-D-GlcNAc-(1→4)-α-D-GlcNAc-diphosphodolichol + a dolichyl β-D-glucosyl phosphate => α-D-Glc-(1→3)-α-D-Man-(1→2)-α-D-Man-(1→2)-α-D-Man-(1→3)-[α-D-Man-(1→2)-α-D-Man-(1→3)-[α-D-Man-(1→2)-α-D-Man-(1→6)]-α-D-Man-(1→6)]-β-D-Man-(1→4)-β-D-GlcNAc-(1→4)-α-D-GlcNAc-diphosphodolichol + a dolichyl phosphate + H+ (EC 2.4.1.267)
   enzyme: (mannosyl)9-(N-acetylglucosaminyl)2-diphosphodolichol glucosyltransferase, encoded by CA02g23350, CA02g23360
   follows step 13
17. α-D-Glc-(1→3)-α-D-Man-(1→2)-α-D-Man-(1→2)-α-D-Man-(1→3)-[α-D-Man-(1→2)-α-D-Man-(1→3)-[α-D-Man-(1→2)-α-D-Man-(1→6)]-α-D-Man-(1→6)]-β-D-Man-(1→4)-β-D-GlcNAc-(1→4)-α-D-GlcNAc-diphosphodolichol + a dolichyl β-D-glucosyl phosphate => α-D-Glc-(1→3)-α-D-Glc-(1→3)-α-D-Man-(1→2)-α-D-Man-(1→2)-α-D-Man-(1→3)-[α-D-Man-(1→2)-α-D-Man-(1→3)-[α-D-Man-(1→2)-α-D-Man-(1→6)]-α-D-Man-(1→6)]-β-D-Man-(1→4)-β-D-GlcNAc-(1→4)-α-D-GlcNAc-diphosphodolichol + a dolichyl phosphate + H+ (EC 2.4.1.265)
   no enzyme is linked to this step in the database
18. α-D-Glc-(1→3)-α-D-Glc-(1→3)-α-D-Man-(1→2)-α-D-Man-(1→2)-α-D-Man-(1→3)-[α-D-Man-(1→2)-α-D-Man-(1→3)-[α-D-Man-(1→2)-α-D-Man-(1→6)]-α-D-Man-(1→6)]-β-D-Man-(1→4)-β-D-GlcNAc-(1→4)-α-D-GlcNAc-diphosphodolichol + a dolichyl β-D-glucosyl phosphate => α-D-Glc-(1→2)-α-D-Glc-(1→3)-α-D-Glc-(1→3)-α-D-Man-(1→2)-α-D-Man-(1→2)-α-D-Man-(1→3)-[α-D-Man-(1→2)-α-D-Man-(1→3)-[α-D-Man-(1→2)-α-D-Man-(1→6)]-α-D-Man-(1→6)]-β-D-Man-(1→4)-β-D-GlcNAc-(1→4)-α-D-GlcNAc-diphosphodolichol + a dolichyl phosphate + H+ (EC 2.4.1.256)
   enzyme: dolichyl-P-Glc:Glc2Man9GlcNAc2-PP-dolichol alpha-1,2-glucosyltransferase, encoded by CA09g05300
19. α-D-Glc-(1→2)-α-D-Glc-(1→3)-α-D-Glc-(1→3)-α-D-Man-(1→2)-α-D-Man-(1→2)-α-D-Man-(1→3)-[α-D-Man-(1→2)-α-D-Man-(1→3)-[α-D-Man-(1→2)-α-D-Man-(1→6)]-α-D-Man-(1→6)]-β-D-Man-(1→4)-β-D-GlcNAc-(1→4)-α-D-GlcNAc-diphosphodolichol + a [protein]-L-asparagine => a dolichyl diphosphate + Glc3Man9(GlcNAc)2-[protein] [in] + H+ [in] (EC 2.4.99.18)
   no enzyme is linked to this step in the database

Genes (16): CA09g17900, CA10g21650, CA06g25830, CA00g96520, CA10g08710, CA10g08730, CA03g26930, CA03g26940, CA03g08370, CA07g17170, CA01g28080, CA07g00590, CA05g18510, CA02g23350, CA02g23360, CA09g05300

The pathway described above is: protein N-glycosylation initial phase (eukaryotic)

Identifier: MANNOSYL-CHITO-DOLICHOL-BIOSYNTHESIS
Synonyms: mannosyl-chito-dolichol biosynthesis; eukaryotic N-linked glycosylation initial steps; dolichyl-diphosphooligosaccharide biosynthesis and attachment
Pathway class: Oligosaccharide Biosynthesis; Protein Glycosylation
Linked pathways: Glc3Man9(GlcNAc)2-[protein] -> protein N-glycosylation (yeast) processing in the ER; UDP-α-D-glucose -> UDP-α-D-glucose biosynthesis I; GDP-α-D-mannose -> GDP-mannose biosynthesis; a dolichyl phosphate -> dolichol and dolichyl phosphate biosynthesis
Evidence in the reference record: experimental
References: PMID 11278778, 10336995, 9878760, 16100113, 15615718, 8472892, 3896128

Summary (from the reference record of this pathway):
General Information: Eukaryotes synthesize asparagine-linked glycans using the lipid-linked precursor, dolichyl-diphosphooligosaccharide. Animals, plants, most fungi, Dictyostelium discoideum (slime mold), and Euglena gracilis use this tetradecasaccharide (14-sugar) precursor, although other protists glycosylate the precursor differently [PMID 15665075, 6088086]. The pathway for N-glycosylation is highly conserved. There is sequence similarity between some of the eukaryotic glycosyltransferases and bacterial transferases involved in murein and lipopolysaccharide biosynthesis. In addition, an N-linked protein glycosylation pathway similar to eukaryotes is found in the archaea (reviewed in [PMID 9878760]). The biosynthetic pathway for this lipid-linked precursor begins with the phosphorylation of dolichol, followed by stepwise addition of sugar residues to form the product dolichyl-diphosphooligosaccharide. This pathway is of particular interest in humans, because defects in the glycosyltransferases involved lead to congenital disorders of glycosylation. The genetic analysis of this pathway in a model organism, the budding yeast Saccharomyces cerevisiae, has helped to elucidate the molecular basis of these disorders (reviewed in [PMID 11306275]). Note that in plants, little information is known concerning the biosynthesis of dolichols [PMID 15336563]. Dolichyl phosphate is the essential carrier lipid for glycosyl residues. Each of the glycosyl residues is added by a specific glycosyltransferase, although not all have been defined [PMID 10517826]. Reactions in this pathway without defined or putative enzymes are indicated as hypothetical. The substrate specificity of these enzymes results in a highly ordered assembly of glycosyl residues [PMID 10336995]. Very little information regarding this pathway is available for the species Arabidopsis thaliana.
